Molybdopterin biosynthesis in Lachnoanaerobaculum orale

Class: Cofactor biosynthesis. Proteins placed by automatic annotation (unreviewed entries).

Member: molybdopterin molybdotransferase (EC 2.10.1.1). Genes: EHW90_02465 (A0A3P3Q6A4)
  adenylyl-molybdopterin + molybdate = Mo-molybdopterin + AMP + H(+) [RHEA:35047]
Member: GTP 3',8-cyclase (EC 4.1.99.22). Genes: moaA (EHW90_02475, A0A3P3Q3V4)
  GTP + AH2 + S-adenosyl-L-methionine = (8S)-3',8-cyclo-7,8-dihydroguanosine 5'-triphosphate + 5'-deoxyadenosine + L-methionine + A + H(+) [RHEA:49576]
Member: cyclic pyranopterin monophosphate synthase (EC 4.6.1.17). Genes: moaC (EHW90_02500, A0A3P3Q464)
  (8S)-3',8-cyclo-7,8-dihydroguanosine 5'-triphosphate = cyclic pyranopterin phosphate + diphosphate [RHEA:49580]
